One subsystem of phaeogem Halopteris paniculata, a genome-scale metabolic model of Halopteris paniculata: 4 reactions and 13 genes.

reaction | equation | compartment | EC | gene rule | PMID
N-acylsphingosine galactosyltransferase | a sphingosine ceramide + UDP-α-D-galactose -> UDP + a β-D-galactosyl-N-acylsphingosine + H+ | cytosol | - | (H_paniculata_contig258_7026_1) or (H_paniculata_contig8168_16193_1) | -
RXN-18301 | 3'-phosphoadenylyl-sulfate + a β-D-galactosyl-N-acylsphingosine -> a galactosylceramide sulfate + adenosine 3',5'-bisphosphate + H+ | cytosol | - | (H_paniculata_contig682_14740_1) or (H_paniculata_contig4852_11971_1) or (H_paniculata_contig2506_6819_1) or (H_paniculata_contig5675_13214_1) or (H_paniculata_contig6840_14766_1) or (H_paniculata_contig21359_5611_1) or (H_paniculata_contig2456_6656_1) or (H_paniculata_contig2506_6819_1 and H_paniculata_contig4852_11971_1) or (H_paniculata_contig3101_8386_1) | -
RXN-18302 | UDP-α-D-galactose + a β-D-galactosyl-N-acylsphingosine -> H+ + a digalactosylceramide + UDP | cytosol | - | (H_paniculata_contig2385_6449_1) or (H_paniculata_contig10946_615_1) or (H_paniculata_contig591_13537_1) | -
3'-Phosphoadenylylsulfate:digalactosylceramide 3'-sulfotransferase | 3'-phosphoadenylyl-sulfate + a digalactosylceramide -> a digalactosylceramide sulfate + adenosine 3',5'-bisphosphate + H+ | cytosol | - | (H_paniculata_contig682_14740_1) or (H_paniculata_contig4852_11971_1) or (H_paniculata_contig2506_6819_1) or (H_paniculata_contig5675_13214_1) or (H_paniculata_contig6840_14766_1) or (H_paniculata_contig21359_5611_1) or (H_paniculata_contig2456_6656_1) or (H_paniculata_contig2506_6819_1 and H_paniculata_contig4852_11971_1) or (H_paniculata_contig3101_8386_1) | -

Genes: H_paniculata_contig258_7026_1, H_paniculata_contig8168_16193_1, H_paniculata_contig682_14740_1, H_paniculata_contig4852_11971_1, H_paniculata_contig2506_6819_1, H_paniculata_contig5675_13214_1, H_paniculata_contig6840_14766_1, H_paniculata_contig21359_5611_1, H_paniculata_contig2456_6656_1, H_paniculata_contig3101_8386_1, H_paniculata_contig2385_6449_1, H_paniculata_contig10946_615_1, H_paniculata_contig591_13537_1

Subsystem: gala-series glycosphingolipids biosynthesis